Protein biosynthesis > ribosome biogenesis > large ribosomal subunit (LSU) > LSU processome > 60S ribosomal subunit cytoplasmic maturation > maturation factor (NSA2)
Carica papaya, MapMan bin assignment (PLAZA 5.0)

Identifier: 17.1.2.2.3.3
Parent bin: Protein biosynthesis > ribosome biogenesis > large ribosomal subunit (LSU) > LSU processome > 60S ribosomal subunit cytoplasmic maturation

Genes assigned to this bin (1):
- Cpa.g.sc104.32
